L-cysteine biosynthesis in Zymomonas mobilis subsp. mobilis ATCC 10988

Class: Amino-acid biosynthesis. Proteins placed by automatic annotation (unreviewed entries).

Sub-pathway: L-cysteine from L-serine
Step 2 of 2: cysteine synthase (EC 2.5.1.47). Genes: Zmob_0537 (A0A0H3G113)
  O-acetyl-L-serine + hydrogen sulfide = L-cysteine + acetate [RHEA:14829]
